Organism: Iodobacter fluviatilis. Proteins placed by automatic annotation (unreviewed entries).

Sub-pathway: glycine from L-serine
Step 1 of 1: glycine hydroxymethyltransferase (EC 2.1.2.1). Genes: glyA (C1H71_17225, A0A7G3GCP8)
  (6R)-5,10-methylene-5,6,7,8-tetrahydrofolate + glycine + H2O = (6S)-5,6,7,8-tetrahydrofolate + L-serine [RHEA:15481]

Pathway: glycine biosynthesis (amino-acid biosynthesis) in Iodobacter fluviatilis.
